Lipoprotein biosynthesis (diacylglyceryl transfer) in Chlamydia poikilotherma

Class: Protein modification. Proteins placed by automatic annotation (unreviewed entries).

Member: phosphatidylglycerol--prolipoprotein diacylglyceryl transferase (EC 2.5.1.145). Genes: lgt (C834K_0496, A0A3B0QGA3)
  L-cysteinyl-[prolipoprotein] + a 1,2-diacyl-sn-glycero-3-phospho-(1'-sn-glycerol) = an S-1,2-diacyl-sn-glyceryl-L-cysteinyl-[prolipoprotein] + sn-glycerol 1-phosphate + H(+) [RHEA:56712]
